# RNA biosynthesis > organelle machinery > RNA polymerase activities > plastid-encoded RNA polymerase (PEP) complex > regulatory co-factor components > component TAC7

Organism: Secale cereale
Source: MapMan bin assignment (PLAZA 5.0)

Genes assigned to this bin (1):
- GWHGASIY015593

Identifier: 15.6.1.2.3.2
Parent bin: RNA biosynthesis > organelle machinery > RNA polymerase activities > plastid-encoded RNA polymerase (PEP) complex > regulatory co-factor components
